# Carbon fixation in photosynthetic organisms - Azorhizobium caulinodans
KEGG pathway azc00710
Organism: Azorhizobium caulinodans (Prokaryotes > Bacteria > Alphaproteobacteria > Azorhizobium)
Derived from the reference map by orthology, which does not show that the pathway is active here.
Class: Metabolism > Energy metabolism

CAM (Crassulacean acid metabolism), dark (module M00168, complete in this genome):
1) Phosphoenolpyruvate + CO2 => Oxaloacetate. Orthophosphate + Oxaloacetate <=> H2O + Phosphoenolpyruvate + CO2 (R00345, EC 4.1.1.31). Catalysed by phosphoenolpyruvate carboxylase: AZC_4669.
2) Oxaloacetate => (S)-Malate. (S)-Malate + NAD+ <=> Oxaloacetate + NADH + H+ (R00342, EC 1.1.1.37). Catalysed by malate dehydrogenase: AZC_4016, AZC_4186.

CAM (Crassulacean acid metabolism), light (module M00169, complete in this genome):
1) (S)-Malate <=> Pyruvate + CO2. (S)-Malate + NADP+ <=> Pyruvate + CO2 + NADPH + H+ (R00216, EC 1.1.1.40). Catalysed by malate dehydrogenase (oxaloacetate-decarboxylating)(NADP+): AZC_3656, AZC_0119.
2) Pyruvate => Phosphoenolpyruvate. ATP + Pyruvate + Orthophosphate <=> AMP + Phosphoenolpyruvate + Diphosphate (R00206, EC 2.7.9.1). Catalysed by pyruvate, orthophosphate dikinase: AZC_0410, AZC_2763.

Reductive pentose phosphate cycle (Calvin cycle) (module M00165, partly present):
1) CO2 + D-Ribulose 1,5-bisphosphate => 3-Phospho-D-glycerate. Reaction R00024. No gene is listed for this step.
2) 3-Phospho-D-glycerate => 3-Phospho-D-glyceroyl phosphate. ATP + 3-Phospho-D-glycerate <=> ADP + 3-Phospho-D-glyceroyl phosphate (R01512, EC 2.7.2.3). Catalysed by phosphoglycerate kinase: AZC_0502.
3) 3-Phospho-D-glyceroyl phosphate => D-Glyceraldehyde 3-phosphate. D-Glyceraldehyde 3-phosphate + Orthophosphate + NAD+ <=> 3-Phospho-D-glyceroyl phosphate + NADH + H+ (R01061, EC 1.2.1.12). Catalysed by glyceraldehyde 3-phosphate dehydrogenase (phosphorylating): AZC_0503.
4) D-Glyceraldehyde 3-phosphate <=> Glycerone phosphate (R01015, EC 5.3.1.1). Catalysed by triosephosphate isomerase (TIM): AZC_2210.
5) D-Glyceraldehyde 3-phosphate + Glycerone phosphate => D-Fructose 1,6-bisphosphate. D-Fructose 1,6-bisphosphate <=> Glycerone phosphate + D-Glyceraldehyde 3-phosphate (R01068, EC 4.1.2.13). Catalysed by fructose-bisphosphate aldolase, class I: AZC_0501.
6) D-Fructose 1,6-bisphosphate => D-Fructose 6-phosphate. D-Fructose 1,6-bisphosphate + H2O <=> D-Fructose 6-phosphate + Orthophosphate (R00762, EC 3.1.3.11). Catalysed by fructose-1,6-bisphosphatase I: AZC_1811; fructose-1,6-bisphosphatase II / sedoheptulose-1,7-bisphosphatase: AZC_1849.
7) D-Fructose 6-phosphate + D-Glyceraldehyde 3-phosphate <=> D-Erythrose 4-phosphate + D-Xylulose 5-phosphate (R01067, EC 2.2.1.1). Catalysed by transketolase: AZC_0504.
8) D-Erythrose 4-phosphate + Glycerone phosphate => Sedoheptulose 1,7-bisphosphate. Sedoheptulose 1,7-bisphosphate <=> Glycerone phosphate + D-Erythrose 4-phosphate (R01829, EC 4.1.2.13). Catalysed by fructose-bisphosphate aldolase, class I: AZC_0501.
9) From the product of step 7: D-Erythrose 4-phosphate + D-Fructose 6-phosphate => Sedoheptulose 7-phosphate + D-Glyceraldehyde 3-phosphate. Sedoheptulose 7-phosphate + D-Glyceraldehyde 3-phosphate <=> D-Erythrose 4-phosphate + D-Fructose 6-phosphate (R08575, EC 2.2.1.2). Catalysed by transaldolase: AZC_3374.
10) From the product of step 8: Sedoheptulose 1,7-bisphosphate => Sedoheptulose 7-phosphate. Sedoheptulose 1,7-bisphosphate + H2O <=> Sedoheptulose 7-phosphate + Orthophosphate (R01845, EC 3.1.3.11, 3.1.3.37). Catalysed by fructose-1,6-bisphosphatase II / sedoheptulose-1,7-bisphosphatase: AZC_1849.
11) Sedoheptulose 7-phosphate + D-Glyceraldehyde 3-phosphate <=> D-Ribose 5-phosphate + D-Xylulose 5-phosphate (R01641, EC 2.2.1.1). Catalysed by transketolase: AZC_0504.
12) D-Ribose 5-phosphate <=> D-Ribulose 5-phosphate (R01056, EC 5.3.1.6). Catalysed by ribose 5-phosphate isomerase A: AZC_2358.
13) From the product of step 11: D-Xylulose 5-phosphate => D-Ribulose 5-phosphate. D-Ribulose 5-phosphate <=> D-Xylulose 5-phosphate (R01529, EC 5.1.3.1). Catalysed by ribulose-phosphate 3-epimerase: AZC_1810.
14) D-Ribulose 5-phosphate => D-Ribulose 1,5-bisphosphate. Reaction R01523. No gene is listed for this step.

Further reactions:
* Oxaloacetate => Phosphoenolpyruvate. ATP + Oxaloacetate <=> ADP + Phosphoenolpyruvate + CO2 (R00341, EC 4.1.1.49). Catalysed by phosphoenolpyruvate carboxykinase (ATP): AZC_4063.

Modules complete in this genome:
* CAM (Crassulacean acid metabolism), dark (M00168)
* CAM (Crassulacean acid metabolism), light (M00169)
